Chorismate biosynthesis in Gemmiger formicilis

Class: Metabolic intermediate biosynthesis. Proteins placed by automatic annotation (unreviewed entries).

Sub-pathway: chorismate from D-erythrose 4-phosphate and phosphoenolpyruvate
Step 3 of 7: 3-dehydroquinate dehydratase (EC 4.2.1.10). Genes: aroD (SAMN02745178_01405, A0A1T4X4A7)
  3-dehydroquinate = 3-dehydroshikimate + H2O [RHEA:21096]
Step 5 of 7: shikimate kinase (EC 2.7.1.71). Genes: aroK (SAMN02745178_00071, A0A1T4W8K7)
  shikimate + ATP = 3-phosphoshikimate + ADP + H(+) [RHEA:13121]
Step 6 of 7: 3-phosphoshikimate 1-carboxyvinyltransferase (EC 2.5.1.19). Genes: aroA (SAMN02745178_00073, A0A1T4W6X7)
  3-phosphoshikimate + phosphoenolpyruvate = 5-O-(1-carboxyvinyl)-3-phosphoshikimate + phosphate [RHEA:21256]
Step 7 of 7: chorismate synthase (EC 4.2.3.5). Genes: aroC (SAMN02745178_00070, A0A1T4W7L1)
  5-O-(1-carboxyvinyl)-3-phosphoshikimate = chorismate + phosphate [RHEA:21020]
